Organism: Paenirhodobacter hankyongi. Proteins placed by automatic annotation (unreviewed entries).

Member: glucose-1-phosphate adenylyltransferase (EC 2.7.7.27). Genes: glgC (DYS74_07080, A0A421BRT5)
  alpha-D-glucose 1-phosphate + ATP + H(+) = ADP-alpha-D-glucose + diphosphate [RHEA:12120]
Member: starch synthase (EC 2.4.1.21). Genes: glgA (DYS74_07075, A0A421BRS8)
  [(1->4)-alpha-D-glucosyl](n) + ADP-alpha-D-glucose = [(1->4)-alpha-D-glucosyl](n+1) + ADP + H(+) [RHEA:18189]
Other members. Genes: glgB (DYS74_07085, A0A421BRS6)

Pathway: glycogen biosynthesis (glycan biosynthesis) in Paenirhodobacter hankyongi.
